AGORA2 Salmonella bongori serovar 66 z41 str SA19983605: Others
Organism: Salmonella bongori serovar 66 z41 str SA19983605
5 reactions and 6 genes.

1. Carnityl-CoA dehydratse (CRNCDH), EC 4.2.1.149
   L-Carnitinyl-CoA ⇌ crotonobetainyl-CoA + H2O  (cytosol)
   Genes: LFZ56_RS18140

2. 2,3-dihydroxybenzoate adenylate synthase (DHBS), EC 2.7.7.58
   2,3-Dihydroxybenzoate + ATP + H+ → (2,3-Dihydroxybenzoyl)adenylate + Diphosphate  (cytosol)
   Genes: LFZ56_RS15715

3. NADPH protein-disulfide oxidoreductase (PRODTHLOX)
   NADP+ + Protein dithiol ⇌ H+ + NADPH + Protein disulfide  (cytosol)
   Genes: LFZ56_RS19720

4. Tricarballylate oxidase (TCBO)
   Ubiquinone-8 + Tricarballylate → cis-Aconitate + Ubiquinol-8  (cytosol)
   Genes: LFZ56_RS15295 and LFZ56_RS15290

5. Peptide-methionine thioredoxin-disulfide S-oxidoreductase (TRDOXOX)
   H2O + Peptide-L-methionine + Oxidized thioredoxin ⇌ Peptide-L-methionine (R)-S-oxide + Reduced thioredoxin  (cytosol)
   Genes: LFZ56_RS12280

Genes: LFZ56_RS18140, LFZ56_RS15715, LFZ56_RS19720, LFZ56_RS15295, LFZ56_RS15290, LFZ56_RS12280